Organism: Tenacibaculum singaporense. Proteins placed by automatic annotation (unreviewed entries).

Sub-pathway: (S)-malate from fumarate
Step 1 of 1: fumarate hydratase (EC 4.2.1.2). Genes: fumC (D6T69_08980, A0A3Q8RRU8)
  (S)-malate = fumarate + H2O [RHEA:12460]

Sub-pathway: isocitrate from oxaloacetate
Step 1 of 2: citrate synthase (unknown stereospecificity) (EC 2.3.3.16); citrate (Si)-synthase (EC 2.3.3.1). Genes: D6T69_13755 (A0A3S8R9S4)
  oxaloacetate + acetyl-CoA + H2O = citrate + CoA + H(+) [RHEA:16845]
Step 2 of 2: aconitate hydratase (EC 4.2.1.3). Genes: D6T69_08510 (A0A3Q8RN43)
  citrate = D-threo-isocitrate [RHEA:10336]

Sub-pathway: succinate from succinyl-CoA (ligase route)
Step 1 of 1: succinate--CoA ligase (ADP-forming) (EC 6.2.1.5); succinate--CoA ligase (GDP-forming) (EC 6.2.1.4). Genes: sucC (D6T69_12905, A0A3Q8RSB9), sucD (D6T69_09570, A0A3S8R7K4)
  succinate + ATP + CoA = succinyl-CoA + ADP + phosphate [RHEA:17661]
  GTP + succinate + CoA = succinyl-CoA + GDP + phosphate [RHEA:22120]

Pathway: tricarboxylic acid cycle (carbohydrate metabolism) in Tenacibaculum singaporense.
